# Vesicle trafficking > Golgi-ER retrograde trafficking > protein cargo receptor activities

Organism: Trifolium pratense
Source: MapMan bin assignment (PLAZA 5.0)

Vesicle trafficking > Golgi-ER retrograde trafficking > protein cargo receptor activities > cargo receptor (ERV-A) (3):
TPR.G8269, TPR.G31689, TPR.G10441

Vesicle trafficking > Golgi-ER retrograde trafficking > protein cargo receptor activities > cargo receptor (ERV-B) (1):
- TPR.G9188

Vesicle trafficking > Golgi-ER retrograde trafficking > protein cargo receptor activities > cargo receptor (PDI-C) (2):
TPR.G19970, TPR.G25904

Vesicle trafficking > Golgi-ER retrograde trafficking > protein cargo receptor activities > K/HDEL-signature cargo receptor (ERD2) (2):
- TPR.G14513
- TPR.G6732

Vesicle trafficking > Golgi-ER retrograde trafficking > protein cargo receptor activities > membrane protein cargo receptor (RER1) (3):
TPR.G14584 TPR.G22542 TPR.G26903

Identifier: 22.2.2
Parent bin: Vesicle trafficking > Golgi-ER retrograde trafficking
Child terms with annotated genes: Vesicle trafficking > Golgi-ER retrograde trafficking > protein cargo receptor activities > cargo receptor (ERV-A) (3); Vesicle trafficking > Golgi-ER retrograde trafficking > protein cargo receptor activities > cargo receptor (ERV-B) (1); Vesicle trafficking > Golgi-ER retrograde trafficking > protein cargo receptor activities > cargo receptor (PDI-C) (2); Vesicle trafficking > Golgi-ER retrograde trafficking > protein cargo receptor activities > K/HDEL-signature cargo receptor (ERD2) (2); Vesicle trafficking > Golgi-ER retrograde trafficking > protein cargo receptor activities > membrane protein cargo receptor (RER1) (3)
